Polypeptide chain elongation in Prevotella communis

Class: Protein biosynthesis. Proteins placed by automatic annotation (unreviewed entries).

Other members. Genes: efp (SAMN04487901_11756, A0A1H0CXE2)
